Organism: Acetobacter orleanensis. Proteins placed by automatic annotation (unreviewed entries).

Sub-pathway: N(2)-acetyl-L-ornithine from L-glutamate
Step 1 of 4: amino-acid N-acetyltransferase (EC 2.3.1.1); glutamate N-acetyltransferase (EC 2.3.1.35). Genes: argJ (AOR01nite_10610, A0A4Y3TLE9)
  L-glutamate + acetyl-CoA = N-acetyl-L-glutamate + CoA + H(+) [RHEA:24292]
  N(2)-acetyl-L-ornithine + L-glutamate = N-acetyl-L-glutamate + L-ornithine [RHEA:15349]
Step 2 of 4: acetylglutamate kinase (EC 2.7.2.8). Genes: argB (AOR01nite_08410, A0A4Y3TKS5)
  N-acetyl-L-glutamate + ATP = N-acetyl-L-glutamyl 5-phosphate + ADP [RHEA:14629]
Step 3 of 4: N-acetyl-gamma-glutamyl-phosphate reductase (EC 1.2.1.38). Genes: argC (AOR01nite_24670, A0A4Y3TSK0)
  N-acetyl-L-glutamate 5-semialdehyde + phosphate + NADP(+) = N-acetyl-L-glutamyl 5-phosphate + NADPH + H(+) [RHEA:21588]
Step 4 of 4: acetylornithine transaminase (EC 2.6.1.11). Genes: argD (AOR01nite_05500, A0A4Y3TJY8)
  N(2)-acetyl-L-ornithine + 2-oxoglutarate = N-acetyl-L-glutamate 5-semialdehyde + L-glutamate [RHEA:18049]

Sub-pathway: carbamoyl phosphate from bicarbonate
Step 1 of 1: carbamoyl-phosphate synthase (glutamine-hydrolyzing) (EC 6.3.5.5). Genes: carA (AOR01nite_03220, A0A4Y3TM01)
  hydrogencarbonate + L-glutamine + 2 ATP + H2O = carbamoyl phosphate + L-glutamate + 2 ADP + phosphate + 2 H(+) [RHEA:18633]
  L-glutamine + H2O = L-glutamate + NH4(+) [RHEA:15889]
Step 1 of 1: carbamoyl-phosphate synthase (glutamine-hydrolyzing) (EC 6.3.5.5); carbamoyl-phosphate synthase (ammonia) (EC 6.3.4.16). Genes: carB (AOR01nite_03230, A0A4Y3THT9)
  hydrogencarbonate + L-glutamine + 2 ATP + H2O = carbamoyl phosphate + L-glutamate + 2 ADP + phosphate + 2 H(+) [RHEA:18633]
  hydrogencarbonate + NH4(+) + 2 ATP = carbamoyl phosphate + 2 ADP + phosphate + 2 H(+) [RHEA:18029]

Sub-pathway: L-arginine from L-ornithine and carbamoyl phosphate
Step 2 of 3: argininosuccinate synthase (EC 6.3.4.5). Genes: argG (AOR01nite_22480, A0A4Y3TLB1)
  L-citrulline + L-aspartate + ATP = 2-(N(omega)-L-arginino)succinate + AMP + diphosphate + H(+) [RHEA:10932]
Step 3 of 3: argininosuccinate lyase (EC 4.3.2.1). Genes: argH (AOR01nite_04590, A0A4Y3TJ31)
  2-(N(omega)-L-arginino)succinate = fumarate + L-arginine [RHEA:24020]

Pathway: L-arginine biosynthesis (amino-acid biosynthesis) in Acetobacter orleanensis.
